tetrahydrofolate salvage from 5,10-methenyltetrahydrofolate

Organism: Kalanchoe laxiflora
Source: KlaxifloraCyc enzyme list, placed on PMN pathways by enzyme name (computationally predicted pathway/genome database)

Steps:
1. a 5,10-methenyltetrahydrofolate + H2O <=> an N10-formyltetrahydrofolate + H+ (EC 3.5.4.9; METHENYLTHFCYCLOHYDRO-RXN)
   enzyme: methenyltetrahydrofolate cyclohydrolase, encoded by Kalax.1055s0008, Kalax.0175s0041, Kalax.0017s0006, Kalax.0077s0013, Kalax.0013s0020, Kalax.0030s0056
2. an N10-formyltetrahydrofolate + N1-(5-phospho-β-D-ribosyl)glycinamide => a tetrahydrofolate + N2-formyl-N1-(5-phospho-β-D-ribosyl)glycinamide + H+ (EC 2.1.2.2; GART-RXN)
   enzyme: phosphoribosylglycinamide formyltransferase, encoded by Kalax.0314s0032, Kalax.0573s0017

Genes (8): Kalax.1055s0008, Kalax.0175s0041, Kalax.0017s0006, Kalax.0077s0013, Kalax.0013s0020, Kalax.0030s0056, Kalax.0314s0032, Kalax.0573s0017

Identifier: PWY-6613
Synonyms: folic acid salvage; folate salvage; THF salvage
Pathway class: Folate Biosynthesis
Linked pathways: 5,6,7,8-tetrahydrofolate -> folate polyglutamylation
Evidence in the reference record: experimental

Summary (from the reference record of this pathway):
General Background

Tetrahydrofolate (vitamin B9) and its derivatives, commonly termed folates, are essential cofactors that facilitate the transfer of one-carbon units from donor molecules into important biosynthetic pathways leading to methionine, purine, and pyrimidine biosynthesis. Folates also mediate the interconversion of serine and glycine, play a role in histidine catabolism [PMID 11001804], and in plants are also involved in photorespiration, amino acid metabolism and chloroplastic protein biosynthesis [PMID 11960743] [PMID 12644692].

Folates are abundant in green leaves, and folic acid was initially isolated from a large amount (four tons) of spinach leaves. The name folate is derived from the Latin folium (leaf) [PMID 3067148].

Folates are modified by the addition of glutamate moieties conjugated one to another via a series of γ-glutamyl links to form an oligo-γ-glutamyl tail. The polyglutamylated forms are usually preferred by the enzymes that use folates since the turnover rate of those compounds is markedly increased [PMID 9190084]. In addition, in eukaryotic cells the glutamylated forms of folate facilitate the retention of the vitamin within the cell and its subcellular compartments [PMID 1916088].

tetrahydropteroyl mono-L-glutamate (H4PteGlu1) is merely the parent structure of this large family of coenzymes. Members of the family differ in the oxidation state of the pteridine ring, the character of the one-carbon substituent at the N5 and N10 positions (see folate transformations I), and the number of conjugated glutamate residues (see folate polyglutamylation).

About This Pathway

While plants and many microorganisms can synthesize folate coenzymes by the de novo synthesis pathway (see superpathway of tetrahydrofolate biosynthesis), many of them are also capable of salvaging folate from different varieties, such as the 5,10-methenyl form, or the 5- or 10-formyl forms. This pathway describes the conversion of pre-existing 5,10-methylene-tetrahydrofolate and N10-formyl-tetrahydrofolate to tetrahydrofolate.

As vertebrates are not able to synthesize folate in vivo, they are absolutely dependent on nutritional sources, making folate a vitamin. Food folates exist mainly as the polyglutamylated forms N5-methyl-tetrahydrofolate and N10-formyl-tetrahydrofolate (formyl-H4PteGlun) [PMID 405403]. The polyglutamyl folates are first hydrolyzed to monoglutamate forms by γ-glutamyl hydrolase, and subsequently metabolized into N5-methyl-tetrahydropteroyl mono-L-glutamate. More about that process is found at the pathway glutamate removal from folates.

Insufficient supply of the vitamin in vertebrates leads to anemia in adults, and has been shown to cause neural tube malformation in human embryos [PMID 11744531]. In addition, folate defficiency has been linked to a number of other birth defects, several types of cancer, dementia, affective disorders, Down's syndrom, and serious conditions affecting pregnancy outcome (for a review, see [PMID 11001804]).
